Organism: Rhizobium altiplani. Proteins placed by automatic annotation (unreviewed entries).

Sub-pathway: acetoacetate and fumarate from L-phenylalanine
Step 4 of 6: homogentisate 1,2-dioxygenase (EC 1.13.11.5). Genes: hmgA (AS026_35325, A0A120FNZ7)
  homogentisate + O2 = 4-maleylacetoacetate + H(+) [RHEA:15449]

Pathway: L-phenylalanine degradation (amino-acid degradation) in Rhizobium altiplani.
